Organism: Trichoderma citrinoviride. Proteins placed by automatic annotation (unreviewed entries).

Sub-pathway: thiamine diphosphate from thiamine
Step 1 of 1: thiamine diphosphokinase (EC 2.7.6.2). Genes: BBK36DRAFT_1195033 (A0A2T4BFW1)
  thiamine + ATP = thiamine diphosphate + AMP + H(+) [RHEA:11576]

Sub-pathway: thiamine phosphate from 4-amino-2-methyl-5-diphosphomethylpyrimidine and 4-methyl-5-(2-phosphoethyl)-thiazole
Step 1 of 1: thiamine phosphate synthase (EC 2.5.1.3); hydroxyethylthiazole kinase (EC 2.7.1.50). Genes: BBK36DRAFT_1124743 (A0A2T4B4S4)
  4-methyl-5-(2-phosphooxyethyl)-thiazole + 4-amino-2-methyl-5-(diphosphooxymethyl)pyrimidine + H(+) = thiamine phosphate + diphosphate [RHEA:22328]
  2-(2-carboxy-4-methylthiazol-5-yl)ethyl phosphate + 4-amino-2-methyl-5-(diphosphooxymethyl)pyrimidine + 2 H(+) = thiamine phosphate + CO2 + diphosphate [RHEA:47848]
  2-[(2R,5Z)-2-carboxy-4-methylthiazol-5(2H)-ylidene]ethyl phosphate + 4-amino-2-methyl-5-(diphosphooxymethyl)pyrimidine + 2 H(+) = thiamine phosphate + CO2 + diphosphate [RHEA:47844]
  5-(2-hydroxyethyl)-4-methylthiazole + ATP = 4-methyl-5-(2-phosphooxyethyl)-thiazole + ADP + H(+) [RHEA:24212]

Not placed at a step:
Member. Genes: BBK36DRAFT_1184950 (A0A2T4AZB6)
  N(6)-(pyridoxal phosphate)-L-lysyl-[4-amino-5-hydroxymethyl-2-methylpyrimidine phosphate synthase] + L-histidyl-[4-amino-5-hydroxymethyl-2-methylpyrimidine phosphate synthase] + 2 Fe(3+) + 4 H2O = L-lysyl-[4-amino-5-hydroxymethyl-2-methylpyrimidine phosphate synthase] + (2S)-2-amino-5-hydroxy-4-oxopentanoyl-[4-amino-5-hydroxymethyl-2-methylpyrimidine phosphate synthase] + 4-amino-2-methyl-5-(phosphooxymethyl)pyrimidine + 3-oxopropanoate + 2 Fe(2+) + 2 H(+) [RHEA:65756]
Other members. Genes: BBK36DRAFT_1131577 (A0A2T4AWF1)

Pathway: thiamine diphosphate biosynthesis (cofactor biosynthesis) in Trichoderma citrinoviride.
